Polypeptide chain elongation in Ktedonosporobacter rubrisoli

Class: Protein biosynthesis. Proteins placed by automatic annotation (unreviewed entries).

Other members. Genes: efp (EPA93_20735, A0A4P6JSP5), efp (EPA93_21345, A0A4P6JU10)
